Pathway: Cyanoamino acid metabolism - Azospirillum brasilense Az39
KEGG pathway abq00460
Organism: Azospirillum brasilense Az39 (Prokaryotes > Bacteria > Alphaproteobacteria > Azospirillum)
Genes are placed on KEGG's reference pathway by orthology. The organism may not use every step.
Class: Metabolism > Metabolism of other amino acids

Reactions:
Formamide => Ammonia. Formamide + H2O <=> Formate + Ammonia (R00524, EC 3.5.1.49). Catalysed by formamidase: ABAZ39_16455.
alpha-Aminopropiononitrile => Alanine. alpha-Aminopropiononitrile + 2 H2O <=> Alanine + Ammonia (R03542, EC 3.5.5.1). Catalysed by nitrilase: ABAZ39_29275.
gamma-Amino-gamma-cyanobutanoate => Glutamate. gamma-Amino-gamma-cyanobutanoate + 2 H2O <=> Glutamate + Ammonia (R01887, EC 3.5.5.1). Catalysed by nitrilase: ABAZ39_29275.
3-Cyano-L-alanine => gamma-Glutamyl-beta-cyanoalanine. 3-Cyano-L-alanine + L-Glutamate <=> gamma-Glutamyl-beta-cyanoalanine + H2O (R03970, EC 2.3.2.2). Catalysed by gamma-glutamyltranspeptidase / glutathione hydrolase: ABAZ39_01185, ABAZ39_32110.
3-Aminopropiononitrile => gamma-Glutamyl-beta-aminopropiononitrile. 3-Aminopropiononitrile + L-Glutamate <=> gamma-Glutamyl-beta-aminopropiononitrile + H2O (R03971, EC 2.3.2.2). Catalysed by gamma-glutamyltranspeptidase / glutathione hydrolase: ABAZ39_01185, ABAZ39_32110.
Dhurrin => (S)-4-Hydroxymandelonitrile. Dhurrin + H2O <=> (S)-4-Hydroxymandelonitrile + beta-D-Glucose (R10035, EC 3.2.1.21). Catalysed by beta-glucosidase: ABAZ39_20100, ABAZ39_24520, ABAZ39_24555, ABAZ39_24560.
Glycine <=> L-Serine. 5,10-Methylenetetrahydrofolate + Glycine + H2O <=> Tetrahydrofolate + L-Serine (R00945, EC 2.1.2.1). Catalysed by glycine hydroxymethyltransferase: glyA (ABAZ39_05890).
Prunasin => Mandelonitrile. Prunasin + H2O <=> Mandelonitrile + D-Glucose (R02558, EC 3.2.1.21). Catalysed by beta-glucosidase: ABAZ39_20100, ABAZ39_24520, ABAZ39_24555, ABAZ39_24560.
Amygdalin => Prunasin. Prunasin + D-Glucose <=> Amygdalin + H2O (R02985, EC 3.2.1.21). Catalysed by beta-glucosidase: ABAZ39_20100, ABAZ39_24520, ABAZ39_24555, ABAZ39_24560.
Lotaustralin => (2R)-2-Hydroxy-2-methylbutanenitrile. Lotaustralin + H2O <=> (2R)-2-Hydroxy-2-methylbutanenitrile + beta-D-Glucose (R10039, EC 3.2.1.21). Catalysed by beta-glucosidase: ABAZ39_20100, ABAZ39_24520, ABAZ39_24555, ABAZ39_24560.
Linamarin => Acetone cyanohydrin. Linamarin + H2O <=> Acetone cyanohydrin + beta-D-Glucose (R10040, EC 3.2.1.21). Catalysed by beta-glucosidase: ABAZ39_20100, ABAZ39_24520, ABAZ39_24555, ABAZ39_24560.

Compounds on the reference map, across all species:
Ammonia; Glycine; L-Aspartate; L-Serine; L-Phenylalanine; L-Tyrosine; L-Cysteine; L-Asparagine; L-Valine; Glutamate; L-Isoleucine; Formamide; Mandelonitrile; Prunasin; Hydrogen cyanide; Alanine; Linamarin; 3-Cyano-L-alanine; Acetone cyanohydrin; N-Hydroxy-L-tyrosine; (E)-2-Methylpropanal oxime; (S)-4-Hydroxymandelonitrile; (E)-4-Hydroxyphenylacetaldoxime; Dhurrin; 3-Aminopropiononitrile; gamma-Glutamyl-beta-cyanoalanine; alpha-Aminopropiononitrile; gamma-Amino-gamma-cyanobutanoate; gamma-Glutamyl-beta-aminopropiononitrile; Amygdalin; Lotaustralin; N,N-Dihydroxy-L-tyrosine; Phenylacetonitrile; (Z)-Phenylacetaldehyde oxime; (2R)-2-Hydroxy-2-methylbutanenitrile; (E)-2-Methylbutanal oxime; N-Hydroxy-L-phenylalanine; (E)-Phenylacetaldoxime; N,N-Dihydroxy-L-phenylalanine; N-Hydroxy-L-isoleucine; N,N-Dihydroxy-L-isoleucine; (Z)-2-Methylbutanal oxime; N-Hydroxy-L-valine; N,N-Dihydroxy-L-valine; (Z)-2-Methylpropanal oxime

Related pathways:
Alanine, aspartate and glutamate metabolism; Glycine, serine and threonine metabolism; Cysteine and methionine metabolism; Valine, leucine and isoleucine biosynthesis; Tyrosine metabolism; Phenylalanine metabolism; beta-Alanine metabolism; Selenocompound metabolism; D-Amino acid metabolism; Glutathione metabolism; Nitrogen metabolism
